Carbapenem biosynthesis - Pendulispora albinea
KEGG pathway palj00332
Organism: Pendulispora albinea (Prokaryotes > Bacteria > Myxococcota > Pendulispora)
Genes are placed on KEGG's reference pathway by orthology. The organism may not use every step.
Only part of this genome's gene assignments is listed here.
Class: Metabolism > Biosynthesis of other secondary metabolites

Carbapenems are broad-spectrum beta-lactam antibiotics, which are often considered as the antibiotics of last resort. A naturally occurring carbapenem, thienamycin, was first discovered in Streptomyces cattleya. This diagram shows how a simple carbapenem, carbapenem-3-carboxylate, is synthesized from malonyl-CoA and pyrroline-5-carboxylate. For structurally complex carbapenems, such as thienamycin, olivanic acid, epi-thienamycin and carbapenems of the OA-6129 group, uncertainty remains about the mechanism and timing for the inversion of the C-5 carbapenam bridgehead, the desaturation of the C-2/C-3 bond and the attachment of the C-2 and C-6 side chains.

Reactions
* L-Glutamate => L-Glutamyl 5-phosphate. ATP + L-Glutamate <=> ADP + L-Glutamyl 5-phosphate (R00239, EC 2.7.2.11). Catalysed by glutamate 5-kinase: proB (LZC94_48210).
